One subsystem of AGORA2 Lachnospiraceae nov ERR2221285, a genome-scale metabolic model of Lachnospiraceae nov ERR2221285, version 2.01: 3 reactions and 3 genes.
Reactions are grouped by the subsystem they have in other AGORA2 strains.

1. Coproporphyrinogen Oxidase (O2 Required), EC 1.3.3.3
   Coproporphyrinogen III + 2 H+ + O2 -> 2 CO2 + 2 H2O + Protoporphyrinogen IX  (cytoplasm)
   Genes: ERR2221285.contigs.RAST.CDS.4544
   Rhea 18260; KEGG R03220; MetaNetX MNXR96880

2. Hydroxymethylbilane Synthase, EC 2.5.1.61, 4.3.1.8
   H2O + 4 Porphobilinogen -> Hydroxymethylbilane + 4 Ammonium  (cytoplasm)
   Genes: ERR2221285.contigs.RAST.CDS.4829
   Rhea 13188; KEGG R00084; MetaNetX MNXR100658

3. Uroporphyrinogen-Iii Synthase, EC 4.2.1.75
   Hydroxymethylbilane -> H2O + Uroporphyrinogen III  (cytoplasm)
   Genes: ERR2221285.contigs.RAST.CDS.4830
   KEGG R03165; MetaNetX MNXR105139

Subsystem: Heme synthesis